Pyruvate metabolism in Zavarzinella formosa DSM 19928
Subsystem of EMBL GEMs Zavarzinella formosa DSM 19928, a genome-scale metabolic model of Zavarzinella formosa DSM 19928. It holds 8 reactions and 11 genes.
The model file names no subsystems; reactions are grouped by the subsystem or pathway that their identifiers have in BiGG, VMH, KEGG or MetaCyc, so a group may be only a fragment of its pathway.

reaction | equation | compartment | EC | gene rule | PMID
Acetate kinase | Acetate + ATP <-> Acetyl phosphate + ADP | cytosol | 2.7.2.15 | WP_020468826.1 or WP_020476461.1 | -
Acetyl-CoA synthetase | Acetate + ATP + CoA -> Acetyl-CoA + AMP + Diphosphate | cytosol | 6.2.1.1 | WP_029630631.1 | -
Alcohol dehydrogenase (ethanol) | Ethanol + NAD+ <-> Acetaldehyde + H+ + NADH | cytosol | 1.1.1.71 | WP_020471181.1 | -
Lactate racemase | L-Lactate <-> D-Lactate | cytosol | 5.1.2.1 | WP_020470525.1 | -
D-Lactaldehyde NAD+ oxidoreductase (glutathione-formylating) | Reduced glutathione + D-Lactaldehyde + NAD+ <-> H+ + (R)-S-Lactoylglutathione + NADH | cytosol | - | WP_020474639.1 | -
Sodium transport out via ABC system | ATP [cytosol] + H2O [cytosol] + Sodium [cytosol] -> ADP [cytosol] + H+ [cytosol] + Phosphate [cytosol] + Sodium [extracellular space] | several | 3.6.3.15, 3.6.3.7 | WP_020468868.1 and WP_020472767.1 | -
Oxaloacetate decarboxylase | H+ + Oxaloacetate -> CO2 + Pyruvate | cytosol | 4.1.1.3 | WP_020470728.1 | -
Pyruvate flavodoxin oxidoreductase | CoA + H+ + Pyruvate + Flavodoxin (oxidized) - obsolete -> Acetyl-CoA + CO2 + Flavodoxin (reduced) - obsolete | cytosol | 1.2.7.-, 1.2.7.1 | WP_020472260.1 and WP_020473934.1 | -

Genes: WP_020468826.1, WP_020476461.1, WP_029630631.1, WP_020471181.1, WP_020470525.1, WP_020474639.1, WP_020468868.1, WP_020472767.1, WP_020470728.1, WP_020472260.1, WP_020473934.1